A KEGG organism pathway
Organism: Nocardiopsis changdeensis (Prokaryotes > Bacteria > Actinomycetota > Nocardiopsis)
Genes are placed on KEGG's reference pathway by orthology. The organism may not use every step.
Only part of this genome's gene assignments is listed here.

[Reaction sequence 1 (genes listed for only part of it)]
1) Pyruvate => (R)-2-Methylmalate. Reaction R07399.
2) (R)-2-Methylmalate <=> 2-Methylmaleate. (R)-2-Methylmalate <=> 2-Methylmaleate + H2O (R03896, EC 4.2.1.35). Catalysed by 3-isopropylmalate/(R)-2-methylmalate dehydratase large subunit: leuC (KGD84_26600); 3-isopropylmalate/(R)-2-methylmalate dehydratase small subunit: leuD (KGD84_26595).
3) 2-Methylmaleate <=> D-erythro-3-Methylmalate. 2-Methylmaleate + H2O <=> D-erythro-3-Methylmalate (R03898, EC 4.2.1.35). Catalysed by 3-isopropylmalate/(R)-2-methylmalate dehydratase large subunit: leuC; 3-isopropylmalate/(R)-2-methylmalate dehydratase small subunit: leuD.
4) D-erythro-3-Methylmalate <=> 2-Oxobutanoate. 2-Oxobutanoate + CO2 + NADH + H+ <=> D-erythro-3-Methylmalate + NAD+ (R00994, EC 1.1.1.85). Catalysed by 3-isopropylmalate dehydrogenase: KGD84_26675.

[Further reactions]
  Pyruvate => Parapyruvate. Parapyruvate <=> 2 Pyruvate (R00008, EC 4.1.3.17). Catalysed by 4-hydroxy-4-methyl-2-oxoglutarate aldolase: KGD84_21430.
  Pyruvate => (S)-2-Acetolactate. (S)-2-Acetolactate + CO2 <=> 2 Pyruvate (R00226, EC 2.2.1.6). Catalysed by acetolactate synthase I/II/III large subunit: KGD84_22905, KGD84_26725; acetolactate synthase I/III small subunit: ilvN (KGD84_26720).
  Itaconate <=> Itaconyl-CoA. ATP + Itaconate + CoA <=> ADP + Orthophosphate + Itaconyl-CoA (R02404, EC 6.2.1.5). Catalysed by succinyl-CoA synthetase alpha subunit: sucD (KGD84_27445); succinyl-CoA synthetase beta subunit: sucC (KGD84_27450).

This pathway is C5-Branched dibasic acid metabolism - Nocardiopsis changdeensis.
KEGG pathway ncg00660
Class: Metabolism > Carbohydrate metabolism
